Organism: Lolium perenne
Source: MapMan bin assignment (PLAZA 5.0)

Genes assigned to this bin (2):
- V3.Lp_chr4_0G3584
- V3.Lp_chr2_0G10812

MapMan bin: Nutrient uptake > phosphorus assimilation > phosphate uptake > phosphate transporter trafficking factor (PHF1)
Identifier: 25.3.2.3
Parent bin: Nutrient uptake > phosphorus assimilation > phosphate uptake
